# Integrated stress response (ISR) signaling pathway - Pseudomonas iranensis
KEGG pathway pie04156
Organism: Pseudomonas iranensis (Prokaryotes > Bacteria > other Gammaproteobacteria > Pseudomonas)
Genes are placed on KEGG's reference pathway by orthology. The organism may not use every step.
Only part of this genome's gene assignments is listed here.
Class: Cellular Processes > Cell growth and death

Genes
dnaK (HU724_004705): molecular chaperone DnaK [K04043]
groL (HU724_022440): chaperonin GroEL [K04077; EC 5.6.1.7]
htpG (HU724_008810): molecular chaperone HtpG [K04079]
HU724_027155: gamma-glutamylcyclotransferase [K07232; EC 4.3.2.7]
